Isopentenyl diphosphate biosynthesis via DXP pathway in Penicillium expansum

Class: Isoprenoid biosynthesis. Proteins placed by automatic annotation (unreviewed entries).

Sub-pathway: isopentenyl diphosphate from 1-deoxy-D-xylulose 5-phosphate
Step 4 of 6: 2-C-methyl-D-erythritol 2,4-cyclodiphosphate synthase (EC 4.6.1.12). Genes: PEX2_101780 (A0A0A2IYN7)
  4-CDP-2-C-methyl-D-erythritol 2-phosphate = 2-C-methyl-D-erythritol 2,4-cyclic diphosphate + CMP [RHEA:23864]
